A KEGG organism pathway
Organism: Celerinatantimonas diazotrophica (Prokaryotes > Bacteria > other Gammaproteobacteria > Celerinatantimonas)
The steps and any description are KEGG's general ones. This genome's genes are matched to them by orthology.

[Genes]
  lacZ (CEDIAZO_00418): Beta-galactosidase [K01190; EC 3.2.1.23]

This pathway is Other glycan degradation - Celerinatantimonas diazotrophica.
KEGG pathway cdiz00511
Class: Metabolism > Glycan biosynthesis and metabolism
